Signaling by SCF-KIT

Organism: Sus scrofa
Source: Reactome R-SSC-1433557

Inferred computationally, by protein orthology, from the curated human pathway; names of forms and residue numbers follow that pathway's proteins.

References, PMID: 15526160, 16483568, 7688988, 19540337, 16475976, 17350321, 2004790

Parent pathway: Signaling by Receptor Tyrosine Kinases
Child pathways:
- Regulation of KIT signaling

Steps, following the curated links (steps without a link are placed after those that make their inputs):

1. SHP2 interacts with p-KIT
PTPN11 [cytosol] + SFKs:p-KIT complex [plasma membrane] → SHP2:SFKs:p-KIT:sSCF dimer:p-KIT [plasma membrane]
Where:
  SFKs:p-KIT complex = complex of Src family tyrosine kinases (SFKs), p-7Y-KIT:sSCF dimer:p-7Y-KIT
  Src family tyrosine kinases (SFKs) = any of FYN, LYN, YES1, SRC-2, LCK
  p-7Y-KIT:sSCF dimer:p-7Y-KIT = complex of sSCF dimer, 2 p-7Y-KIT
  sSCF dimer = complex of 2 KITLG(26-190)
  p-7Y-KIT: with O4'-phospho-L-tyrosine at 568, O4'-phospho-L-tyrosine at 570, O4'-phospho-L-tyrosine at 703, O4'-phospho-L-tyrosine at 721, O4'-phospho-L-tyrosine at 730, O4'-phospho-L-tyrosine at 823, O4'-phospho-L-tyrosine at 936
  SHP2:SFKs:p-KIT:sSCF dimer:p-KIT = complex of PTPN11, SFKs:p-KIT complex
References, PMID: 15526160, 7523381, 9038210, 18588518, 9528781
Next: step 2

2. Phosphorylation of SHP2 by SFKs
SHP2:SFKs:p-KIT:sSCF dimer:p-KIT [plasma membrane] + 2 ATP [cytosol] → 2 ADP [cytosol] + p-SHP2:p-KIT complex [plasma membrane]
Catalysed by: SHP2:SFKs:p-KIT:sSCF dimer:p-KIT [plasma membrane], protein tyrosine kinase activity (active unit: Src family tyrosine kinases (SFKs)) (EC 2.7.10.2)
Where:
  p-SHP2:p-KIT complex = complex of p-Y542,Y580-PTPN11, SFKs:p-KIT complex
  p-Y542,Y580-PTPN11: with O4'-phospho-L-tyrosine at 542, O4'-phospho-L-tyrosine at 580
References, PMID: 7523381, 12923167
Next: step 3

3. GRB2 is indirectly recruited to p-KIT through SHP2
p-SHP2:p-KIT complex [plasma membrane] + GRB2-1 [cytosol] → GRB2:p-SHP2:p-KIT complex [plasma membrane]
Where:
  GRB2:p-SHP2:p-KIT complex = complex of p-SHP2:p-KIT complex, GRB2-1
References, PMID: 10523831, 11707405, 7523381
Next: step 17, step 4

4. Indirect recruitment of GAB2 to p-KIT
GRB2:p-SHP2:p-KIT complex [plasma membrane] + GAB2 [cytosol] → GAB2:GRB2:p-SHP2:p-KIT complex [plasma membrane]
Where:
  GAB2:GRB2:p-SHP2:p-KIT complex = complex of GRB2:p-SHP2:p-KIT complex, GAB2
References, PMID: 18697750, 16873377
Next: step 5

5. Phosphorylation of GAB2 by SFKs
GAB2:GRB2:p-SHP2:p-KIT complex [plasma membrane] + ATP [cytosol] → ADP [cytosol] + p(Y)-GAB2:GRB2:p-SHP2:p-KIT complex [plasma membrane]
Catalysed by: GAB2:GRB2:p-SHP2:p-KIT complex [plasma membrane], protein tyrosine kinase activity (active unit: Src family tyrosine kinases (SFKs)) (EC 2.7.10.2)
Where:
  p(Y)-GAB2:GRB2:p-SHP2:p-KIT complex = complex of GRB2:p-SHP2:p-KIT complex, p-Y-GAB2
  p-Y-GAB2: with O4'-phospho-L-tyrosine
References, PMID: 18697750
Next: step 6

6. Indirect recruitment of PI3K to KIT via p(Y)-GAB2
PI3K alpha [cytosol] + p(Y)-GAB2:GRB2:p-SHP2:p-KIT complex [plasma membrane] → PI3K:p(Y)-GAB2:GRB2:p-SHP2:p-KIT complex [plasma membrane]
Where:
  PI3K alpha = complex of PIK3CA, PI3K-regulatory subunits
  PI3K-regulatory subunits = any of PIK3R1, PIK3R2, PIK3R3
  PI3K:p(Y)-GAB2:GRB2:p-SHP2:p-KIT complex = complex of GRB2:p-SHP2:p-KIT complex, PI3K alpha, p-Y-GAB2
References, PMID: 18697750
Next: step 13

7. Processing of SCF isoform 1
KITLG-1 [plasma membrane] → KITLG(192-273) [extracellular region] + KITLG(26-190) [extracellular region]
Catalysed by: Endopeptidases for SCF processing [extracellular region], endopeptidase activity
Where:
  Endopeptidases for SCF processing = any of I3LDA9, MMP9(107-707)
References, PMID: 15526160, 9256427, 17344430, 12062105
Next: step 8

8. Dimerization of sSCF
2 KITLG(26-190) → sSCF dimer
Compartment: extracellular region
References, PMID: 10884405, 8636116
Next: step 9

9. Interaction of KIT and sSCF
KIT [plasma membrane] + sSCF dimer [extracellular region] → KIT:sSCF dimer [plasma membrane]
Where:
  KIT:sSCF dimer = complex of KIT, sSCF dimer
References, PMID: 9045650, 8695790, 8774734, 1714377, 17662946, 8636116, 7680037, 16737840, 7506952, 10523834, 1375232, 10884405, 12824176
Next: step 10

10. Dimerization of KIT upon SCF binding
KIT + KIT:sSCF dimer → KIT:sSCF dimer:KIT
Compartment: plasma membrane
Where:
  KIT:sSCF dimer:KIT = complex of 2 KIT, sSCF dimer
References, PMID: 9045650, 17255936, 7529140, 8636116, 17662946, 17350321, 9446650
Next: step 11, step 20

11. Autophosphorylation of KIT
14 ATP [cytosol] + KIT:sSCF dimer:KIT [plasma membrane] → 14 ADP [cytosol] + p-7Y-KIT:sSCF dimer:p-7Y-KIT [plasma membrane]
Catalysed by: KIT:sSCF dimer:KIT [plasma membrane], protein tyrosine kinase activity (EC 2.7.10.2)
Inhibitors (-): KIT:ripretinib [plasma membrane] | KIT:type II TKIs [plasma membrane] | KIT:sSCF dimer:KIT:type I KIT binding TKIs: [plasma membrane] | p-KIT (S741,746):PKC alpha [plasma membrane]
Where:
  KIT:ripretinib = complex of KIT, DCC2618
  DCC2618 = ripretinib [Guide to Pharmacology:9175]
  KIT:type II TKIs = complex of KIT, type II KIT binding TKIs
  type II KIT binding TKIs = any of imatinib, Sutent, regorafenib, sorafenib, AMN107, AP24534, AB1010, dasatinib, XL184, Inlyta®, E7080
  imatinib = imatinib [Guide to Pharmacology:5687]
  Sutent = sunitinib [Guide to Pharmacology:5713]
  regorafenib = regorafenib [Guide to Pharmacology:5891]
  sorafenib = sorafenib [Guide to Pharmacology:5711]
  AMN107 = nilotinib [Guide to Pharmacology:5697]
  AP24534 = ponatinib [Guide to Pharmacology:5890]
  AB1010 = masitinib [Guide to Pharmacology:5656]
  dasatinib = dasatinib [Guide to Pharmacology:5678]
  XL184 = cabozantinib [Guide to Pharmacology:5887]
  Inlyta® = axitinib [Guide to Pharmacology:5659]
  E7080 = lenvatinib [Guide to Pharmacology:7426]
  KIT:sSCF dimer:KIT:type I KIT binding TKIs: = complex of type I KIT binding TKIs, KIT:sSCF dimer:KIT
  type I KIT binding TKIs = any of TKI258, PKC412, BLU285
  TKI258 = dovitinib [Guide to Pharmacology:5962]
  PKC412 = midostaurin [Guide to Pharmacology:5702]
  BLU285 = avapritinib [Guide to Pharmacology:10368]
  p-KIT (S741,746):PKC alpha = complex of PRKCA, p-S741,S746-KIT
  p-S741,S746-KIT: with O-phospho-L-serine at 741, O-phospho-L-serine at 746
References, PMID: 16129412, 10377264, 7509796, 12824176, 20147452, 9038210
Next: step 12, step 16, step 18, step 19

12. Direct recruitment of PI3K to p-KIT
p-7Y-KIT:sSCF dimer:p-7Y-KIT [plasma membrane] + PI3K alpha [cytosol] → PI3K:p-KIT:sSCF dimer:p-KIT [plasma membrane]
Where:
  PI3K:p-KIT:sSCF dimer:p-KIT = complex of p-7Y-KIT:sSCF dimer:p-7Y-KIT, PI3K alpha
References, PMID: 15526160, 16483568, 16129412, 11520784
Next: step 13
Leads on, in another pathway, to: PI3K phosphorylates PIP2 to PIP3 (in PI3K/AKT Signaling)

13. Synthesis of PIP3 from PIP2 by PI3K
PIP2 [plasma membrane] + ATP [cytosol] → ADP [cytosol] + PIP3 [plasma membrane]
Catalysed by: PI3K:p-KIT:sSCF dimer:p-KIT,PI3K:p(Y)-GAB2:GRB2:p-SHP2:p-KIT complex [plasma membrane], 1-phosphatidylinositol-3-kinase activity (active unit: PI3K) (EC 2.7.1.137)
Where:
  PIP2 = 1-phosphatidyl-1D-myo-inositol 4,5-bisphosphate(5-)
  PIP3 = 1-phosphatidyl-1D-myo-inositol 3,4,5-trisphosphate(7-)
  PI3K:p-KIT:sSCF dimer:p-KIT,PI3K:p(Y)-GAB2:GRB2:p-SHP2:p-KIT complex = any of PI3K:p(Y)-GAB2:GRB2:p-SHP2:p-KIT complex, PI3K:p-KIT:sSCF dimer:p-KIT
References, PMID: 12691919, 15526160, 16483568, 18697750, 11395417, 9651683, 12660731
Next: step 14

14. Phosphorylation and activation of VAV1
3 ATP [cytosol] + VAV1 [cytosol] + PIP3 [plasma membrane] → 3 ADP [cytosol] + p-VAV1:PIP3 [plasma membrane]
Catalysed by: SFKs:p-KIT complex [plasma membrane], protein tyrosine kinase activity (active unit: Src family tyrosine kinases (SFKs)) (EC 2.7.10.2)
Where:
  p-VAV1:PIP3 = complex of phospho-VAV1 {O4'-phospho-L-tyrosine at 142, O4'-phospho-L-tyrosine at 160, O4'-phospho-L-tyrosine at 174}, PIP3
References, PMID: 12829242, 1381360, 9799234
Next: step 15

15. Activation of RAC1
GTP [cytosol] + RAC1:GDP [cytosol] → GDP [cytosol] + RAC1:GTP [plasma membrane]
Catalysed by: p-VAV1:PIP3 [plasma membrane], guanyl-nucleotide exchange factor activity
Where:
  RAC1:GDP = complex of GDP, RAC1
  RAC1:GTP = complex of RAC1, GTP
References, PMID: 8990121, 9799234

16. GRB2:SOS interacts with p-KIT
p-7Y-KIT:sSCF dimer:p-7Y-KIT [plasma membrane] + GRB2-1:SOS1 [cytosol] → GRB2:SOS1:p-KIT complex [plasma membrane]
Where:
  GRB2-1:SOS1 = complex of SOS1, GRB2-1
  GRB2:SOS1:p-KIT complex = complex of p-7Y-KIT:sSCF dimer:p-7Y-KIT, GRB2-1:SOS1
References, PMID: 15526160, 16129412, 17904548, 10377264, 18697750, 10582339, 8950973
Next: step 17
Leads on, in another pathway, to: RAS GEFs promote RAS nucleotide exchange (in RAF/MAP kinase cascade)

17. Activation of RAS by p-KIT bound SOS1
GTP [cytosol] + p21 RAS:GDP [plasma membrane] → GDP [cytosol] + p21 RAS:GTP [plasma membrane]
Catalysed by: GRB2:SOS1:p-KIT complex [plasma membrane], guanyl-nucleotide exchange factor activity (active unit: SOS1)
Where:
  p21 RAS:GDP = complex of GDP, mature p21 RAS
  mature p21 RAS = any of S-Farn-Me-PalmS KRAS4A, S-Farn-Me PalmS NRAS, S-Farn-Me-2xPalmS HRAS
  S-Farn-Me-PalmS KRAS4A: with S-farnesyl-L-cysteine methyl ester at 186, S-palmitoyl-L-cysteine at 180
  S-Farn-Me PalmS NRAS: with S-farnesyl-L-cysteine methyl ester at 186, S-palmitoyl-L-cysteine at 181
  S-Farn-Me-2xPalmS HRAS: with S-farnesyl-L-cysteine methyl ester at 186, S-palmitoyl-L-cysteine at 181, S-palmitoyl-L-cysteine at 184
  p21 RAS:GTP = complex of GTP, mature p21 RAS
References, PMID: 16483568, 16129412, 1721591, 1371879, 17052120

18. Interaction of other adapter proteins with p-KIT
p-7Y-KIT:sSCF dimer:p-7Y-KIT [plasma membrane] + Adapter proteins [cytosol] → Adapter proteins:p-KIT complex [plasma membrane]
Where:
  Adapter proteins = any of GRAP2, GRAP, GRB10, GRB7
  Adapter proteins:p-KIT complex = complex of Adapter proteins, p-7Y-KIT:sSCF dimer:p-7Y-KIT
References, PMID: 16129412, 10377264, 9872323, 8647802, 11809791

19. Interaction of other tyrosine kinases with p-KIT
Tyrosine kinases [cytosol] + p-7Y-KIT:sSCF dimer:p-7Y-KIT [plasma membrane] → Tyrosine kinases:p-KIT complex [plasma membrane]
Where:
  Tyrosine kinases = any of CHEK1, FER, TEC, FES
  Tyrosine kinases:p-KIT complex = complex of Tyrosine kinases, p-7Y-KIT:sSCF dimer:p-7Y-KIT
References, PMID: 16129412, 7536744, 7526158, 12192036, 10679268, 9038210

20. KIT binds type I TKIs
type I KIT binding TKIs [cytosol] + KIT:sSCF dimer:KIT [plasma membrane] → KIT:sSCF dimer:KIT:type I KIT binding TKIs: [plasma membrane]
References, PMID: 29704617, 27536065

21. JAK2 binds to p-KIT
2 JAK2 [cytosol] + SFKs:p-KIT complex [plasma membrane] → JAK2:SFKS:p-KIT complex [plasma membrane]
Where:
  JAK2:SFKS:p-KIT complex = complex of 2 JAK2, SFKs:p-KIT complex
References, PMID: 8611693, 15102475
Next: step 22

22. Phosphorylation of JAK2
JAK2:SFKS:p-KIT complex [plasma membrane] + 2 ATP [cytosol] → 2 ADP [cytosol] + p-JAK2:SFKs:p-KIT complex [plasma membrane]
Catalysed by: JAK2:SFKS:p-KIT complex [plasma membrane], protein tyrosine kinase activity (active unit: JAK2) (EC 2.7.10.2)
Where:
  p-JAK2:SFKs:p-KIT complex = complex of 2 p-Y1007-JAK2, SFKs:p-KIT complex
  p-Y1007-JAK2: with O4'-phospho-L-tyrosine at 1007
References, PMID: 8611693, 20304997, 15143187, 9111318
Next: step 23

23. Recruitment of STATs
2 STATs [cytosol] + p-JAK2:SFKs:p-KIT complex [plasma membrane] → p-JAK2:SFKs:p-KIT complex:STATs [plasma membrane]
Where:
  STATs = any of STAT1, STAT5A, STAT5B, Homologues of STAT3
  Homologues of STAT3 = any of STAT3
  p-JAK2:SFKs:p-KIT complex:STATs = complex of 2 STATs, 2 p-Y1007-JAK2, SFKs:p-KIT complex
References, PMID: 11494148, 9355737, 10358045
Next: step 24

24. Phosphorylation of STATs
p-JAK2:SFKs:p-KIT complex:STATs [plasma membrane] + 8 ATP [cytosol] → 8 ADP [cytosol] + p-JAK2:SFKs:p-KIT complex:p-STATs [plasma membrane]
Catalysed by: p-JAK2:SFKs:p-KIT complex:STATs [plasma membrane], protein tyrosine kinase activity (EC 2.7.10.2)
Where:
  p-JAK2:SFKs:p-KIT complex:p-STATs = complex of 2 p-STATs, 2 p-Y1007-JAK2, SFKs:p-KIT complex
  p-STATs = any of phospho-STAT5A, phospho-stat5B (STAT5B) {O4'-phospho-L-tyrosine at 699}, phospho-STAT1(1-750) {O4'-phospho-L-tyrosine at 701}, Homologues of p-Y705-STAT3
  phospho-STAT5A: with O4'-phospho-L-tyrosine at 694
  Homologues of p-Y705-STAT3 = any of phospho-STAT3(1-770) {O4'-phospho-L-tyrosine at 705}
References, PMID: 15526160, 9355737, 15451030, 10358045
Next: step 25

25. Dimerization of STATs
p-JAK2:SFKs:p-KIT complex:p-STATs → p-JAK2:SFKs:p-KIT complex:p-STAT dimers
Compartment: plasma membrane
Where:
  p-JAK2:SFKs:p-KIT complex:p-STAT dimers = complex of p-STAT dimer, 2 p-Y1007-JAK2, SFKs:p-KIT complex
  p-STAT dimer = complex of 2 p-STATs
References, PMID: 10358045
Next: step 26

26. Disassociation and translocation of STATs to the nucleus
p-JAK2:SFKs:p-KIT complex:p-STAT dimers [plasma membrane] → p-JAK2:SFKs:p-KIT complex [plasma membrane] + p-STAT dimers [nucleoplasm]
Where:
  p-STAT dimers = complex of 2 p-STATs
References, PMID: 15526160, 16483568, 10358045

27. PTP-RO interacts with p-c-Kit complex
KIT + PTPRU → PTPRU:KIT
Compartment: plasma membrane
Where:
  PTPRU:KIT = complex of KIT, PTPRU
References, PMID: 10397721

28. Phosphorylation of p-KIT on Y900 by Src kinases
2 ATP [cytosol] + SFKs:p-KIT complex [plasma membrane] → 2 ADP [cytosol] + SFKs:p-8Y-KIT:sSCF dimer:p-8Y-KIT [plasma membrane]
Catalysed by: SFKs:p-KIT complex [plasma membrane], protein tyrosine kinase activity (active unit: Src family tyrosine kinases (SFKs)) (EC 2.7.10.2)
Where:
  SFKs:p-8Y-KIT:sSCF dimer:p-8Y-KIT = complex of p-8Y-KIT:sSCF dimer:p-8Y-KIT, Src family tyrosine kinases (SFKs)
  p-8Y-KIT:sSCF dimer:p-8Y-KIT = complex of 2 p-8Y-KIT, sSCF dimer
  p-8Y-KIT: with O4'-phospho-L-tyrosine at 568, O4'-phospho-L-tyrosine at 570, O4'-phospho-L-tyrosine at 703, O4'-phospho-L-tyrosine at 721, O4'-phospho-L-tyrosine at 730, O4'-phospho-L-tyrosine at 823, O4'-phospho-L-tyrosine at 900, O4'-phospho-L-tyrosine at 936
References, PMID: 12878163

29. KIT binds ripretinib
KIT [plasma membrane] + DCC2618 [cytosol] → KIT:ripretinib [plasma membrane]
References, PMID: 31085175

30. KIT binds type II TKIs
KIT [plasma membrane] + type II KIT binding TKIs [cytosol] → KIT:type II TKIs [plasma membrane]
References, PMID: 29704617, 29964125, 27536065

Genes (sub-pathways included) (41): A0A5K1UB41, CBL, CHEK1, FER, FES, FYN, GAB2, GRAP, GRAP2, GRB10, GRB2, GRB7, HRAS, I3LDA9, JAK2, KIT, KITLG, KRAS, LCK, LYN, MMP9, NRAS, PIK3R1, PIK3R2, PIK3R3, PRKCA, PTPN11, PTPN6, PTPRU, RAC1, SH2B2, SH2B3, SOS1, SRC, STAT1, STAT3, STAT5A, STAT5B, TEC, VAV1, YES1